XMP biosynthesis via de novo pathway in Bartonella rattimassiliensis 15908

Class: Purine metabolism. Proteins placed by automatic annotation (unreviewed entries).

Sub-pathway: XMP from IMP
Step 1 of 1: IMP dehydrogenase (EC 1.1.1.205). Genes: guaB (MCY_01272, J0Z7L2)
  IMP + NAD(+) + H2O = XMP + NADH + H(+) [RHEA:11708]
